# Cell wall organisation > callose

Organism: Glycine max
Source: MapMan bin assignment (PLAZA 5.0)

Cell wall organisation > callose > callose synthase (24):
- Glyma.04G213100
- Glyma.05G191600
- Glyma.06G153101
- Glyma.08G156800
- Glyma.08G308200
- Glyma.13G116450
- Glyma.13G261000
- LOC100777209 (callose synthase 3)
- LOC100777959 (callose synthase 10)
- LOC100778380 (callose synthase 2)
- LOC100780527 (callose synthase 2)
- LOC100784105 (callose synthase 7)
- LOC100786527 (callose synthase 11)
- LOC100787540 (callose synthase 9)
- LOC100799445 (putative callose synthase 8)
- LOC100801607 (callose synthase 3)
- LOC100806685 (callose synthase 12)
- LOC100808120 (callose synthase 12)
- LOC100809371 (callose synthase 10)
- LOC100811121 (callose synthase 12)
- LOC100811473 (callose synthase 9)
- LOC100812250 (callose synthase 11)
- LOC100813410 (callose synthase 7)
- LOC100815000 (callose synthase 7)

Cell wall organisation > callose > regulatory beta-1,3 glucanase (pdBG) (15):
- LOC100776067 (glucan endo-1,3-beta-glucosidase 1)
- LOC100811077 (glucan endo-1,3-beta-glucosidase 2)
- LOC100781095 (glucan endo-1,3-beta-glucosidase 1)
- LOC100784409 (glucan endo-1,3-beta-glucosidase 4)
- LOC100779131 (glucan endo-1,3-beta-glucosidase 4)
- LOC100786558 (glucan endo-1,3-beta-glucosidase 4)
- LOC100810169 (glucan endo-1,3-beta-glucosidase 3)
- LOC100802135 (glucan endo-1,3-beta-glucosidase 4)
- LOC100799965 (glucan endo-1,3-beta-glucosidase 2)
- LOC100778217 (glucan endo-1,3-beta-glucosidase 3)
- LOC100794870 (glucan endo-1,3-beta-glucosidase 1)
- LOC100789267 (glucan endo-1,3-beta-glucosidase 3)
- LOC100804152 (glucan endo-1,3-beta-glucosidase 2)
- LOC100820015 (glucan endo-1,3-beta-glucosidase 3)
- LOC100792634 (glucan endo-1,3-beta-glucosidase 2)

Cell wall organisation > callose > regulatory beta-1,3 glucanase (BG_ppap) (1):
- LOC100808209 (glucan endo-1,3-beta-glucosidase 11)

Identifier: 21.7
Parent bin: Cell wall organisation
Child terms with annotated genes: Cell wall organisation > callose > callose synthase (24); Cell wall organisation > callose > regulatory beta-1,3 glucanase (pdBG) (15); Cell wall organisation > callose > regulatory beta-1,3 glucanase (BG_ppap) (1)
